A KEGG organism pathway
Organism: Borrelia hermsii DAH (Prokaryotes > Bacteria > Spirochaetota > Borrelia)
Derived from the reference map by orthology, which does not show that the pathway is active here.

Reaction sequence 1
1) Pantothenate => D-4'-Phosphopantothenate. ATP + Pantothenate <=> ADP + D-4'-Phosphopantothenate (R03018, EC 2.7.1.33). Catalysed by type III pantothenate kinase: BH0527.
2) D-4'-Phosphopantothenate => (R)-4'-Phosphopantothenoyl-L-cysteine. CTP + D-4'-Phosphopantothenate + L-Cysteine <=> CMP + Diphosphate + (R)-4'-Phosphopantothenoyl-L-cysteine (R04231, EC 6.3.2.5). Catalysed by phosphopantothenoylcysteine decarboxylase / phosphopantothenate---cysteine ligase: BH0812.
3) (R)-4'-Phosphopantothenoyl-L-cysteine => Pantetheine 4'-phosphate. (R)-4'-Phosphopantothenoyl-L-cysteine <=> Pantetheine 4'-phosphate + CO2 (R03269, EC 4.1.1.36). Catalysed by phosphopantothenoylcysteine decarboxylase / phosphopantothenate---cysteine ligase: BH0812.
4) Pantetheine 4'-phosphate <=> Dephospho-CoA. ATP + Pantetheine 4'-phosphate <=> Diphosphate + Dephospho-CoA (R03035, EC 2.7.7.3). Catalysed by pantetheine-phosphate adenylyltransferase: BH0702.
5) Dephospho-CoA => CoA. ATP + Dephospho-CoA <=> ADP + CoA (R00130, EC 2.7.1.24). Catalysed by dephospho-CoA kinase: BH0547.

Further reactions
- CoA + Apo-[acyl-carrier protein] => Acyl-carrier protein + Adenosine 3',5'-bisphosphate. CoA + Apo-[acyl-carrier protein] <=> Adenosine 3',5'-bisphosphate + Acyl-carrier protein (R01625, EC 2.7.8.7). Catalysed by holo-[acyl-carrier protein] synthase: BH0010.
- Pantetheine => Pantetheine 4'-phosphate. ATP + Pantetheine <=> ADP + Pantetheine 4'-phosphate (R02971, EC 2.7.1.33). Catalysed by type III pantothenate kinase: BH0527.
- N-((R)-Pantothenoyl)-L-cysteine => (R)-4'-Phosphopantothenoyl-L-cysteine. ATP + N-((R)-Pantothenoyl)-L-cysteine <=> ADP + (R)-4'-Phosphopantothenoyl-L-cysteine (R04391, EC 2.7.1.33). Catalysed by type III pantothenate kinase: BH0527.

Compounds on the reference map, across all species
CoA; Pyruvate; L-Aspartate; Adenosine 3',5'-bisphosphate; L-Cysteine; beta-Alanine; Uracil; 3-Methyl-2-oxobutanoic acid; L-Valine; Acyl-carrier protein; 5,6-Dihydrouracil; (R)-Pantoate; Spermine; Pantetheine; Pantothenate; Dephospho-CoA; 2-Dehydropantoate; (R)-4-Dehydropantoate; (R)-3,3-Dimethylmalate; Pantetheine 4'-phosphate; 3-Ureidopropionate; D-4'-Phosphopantothenate; Apo-[acyl-carrier protein]; N-((R)-Pantothenoyl)-L-cysteine; (R)-2,3-Dihydroxy-3-methylbutanoate; (R)-4'-Phosphopantothenoyl-L-cysteine; 3-Aminopropanal; Pantothenol; (S)-2-Acetolactate; (R)-4-Phosphopantoate

This pathway is Pantothenate and CoA biosynthesis - Borrelia hermsii DAH.
KEGG pathway bhr00770
Class: Metabolism > Metabolism of cofactors and vitamins

Modules complete in this genome
- Coenzyme A biosynthesis, pantothenate => CoA (M00120)

Related pathways
- Glycolysis / Gluconeogenesis; Pyrimidine metabolism; Alanine, aspartate and glutamate metabolism; Cysteine and methionine metabolism; Propanoate metabolism
